# PMPCB
Organism: Homo sapiens
Evidence: text mining, prediction, high-throughput screens or automatic expansion of pathway diagrams; not curated as such by hand
Identifier: O75439
Protein name: Mitochondrial-processing peptidase subunit beta

Text-mined or predicted regulation:
Transcription factors without a cited paper, each regulates transcription of PMPCB: CEBPA [JASPAR, PAZAR, DoRothEA confidence C]; ETS1, GATA3, HNF4A, STAT1 [PAZAR, DoRothEA confidence D]; NR2C2 [ReMap, DoRothEA confidence D]